MapMan bin: RNA processing > organelle machinery > RNA modification > C-to-U RNA editing > PPR-type RNA editing factor activities > RNA editing factor (LPA66)
Species: Populus trichocarpa
Database: MapMan bin assignment (PLAZA 5.0)
Identifier: 16.11.3.3.4.53
Parent bin: RNA processing > organelle machinery > RNA modification > C-to-U RNA editing > PPR-type RNA editing factor activities

Genes assigned to this bin (1):
- LOC7455688 (pentatricopeptide repeat-containing protein At5g48910)
